Organism: Homo sapiens

Components:
- SPAG9 (C-Jun-amino-terminal kinase-interacting protein 4, UniProt O60271)
- SMCO1 (Single-pass membrane and coiled-coil domain-containing protein 1, UniProt Q147U7)
- MREG (Melanoregulin, UniProt Q8N565)
- BMERB1 (bMERB domain-containing protein 1, UniProt Q96MC5)

hu.MAP: huMAP3_10423.1
Evidence: machine learning method evidence used in automatic assertion (ECO:0008004)

Complex: Predicted complex BMERB1-MREG-SMCO1-SPAG9
Complex Portal accession: CPX-20312